Protein modification > phosphorylation > CAMK protein kinase superfamily > protein kinase (GRIK)
Spirodela polyrhiza, MapMan bin assignment (MapMan store resource 545)

Identifier: 18.4.5.9
Parent bin: Protein modification > phosphorylation > CAMK protein kinase superfamily

Genes assigned to this bin (1):
- spipo0g0094000
